Pathway: mTOR signaling pathway - Thunnus thynnus (Atlantic bluefin tuna)
KEGG pathway tty04150
Organism: Thunnus thynnus (Atlantic bluefin tuna) (Eukaryotes > Animals > Fishes > other Teleostei)
Projected from a reference pathway through KEGG orthologs, so not all of it need apply to this organism.
Class: Environmental Information Processing > Signal transduction

[Interactions and regulation (reference wiring, genes placed by orthology)]
  L-Leucine inhibits sesn2.
  sesn2 inhibits mios group (mios, seh1l, wdr24, wdr59, sec13).
  mios group inhibits depdc5/nprl2/nprl3.
  depdc5/nprl2/nprl3 inhibits rraga.
  rraga binds rragca/rragcb/rragd.
  L-Arginine inhibits castor1.
  castor1 inhibits mios group.
  castor1 binds castor2.
  slc7a5/137184327 [SLC7A5] binds slc3a2b/si:dkey-202g17.3.
  AMP activates prkaa1/prkaa2.
  prkaa1/prkaa2 activates the complex of tsc1b/tsc1a/tsc2 + tbc1d7 by phosphorylation.
  prkaa1/prkaa2 inhibits mtor by phosphorylation.
  The complex of tsc1b/tsc1a/tsc2 + tbc1d7 inhibits rhebl1/rheb.
  rhebl1/rheb activates mtor.
  mtor binds mlst8, telo2, rptor and tti1.
  mtor activates clip1b/clip1a, grb10b/137197923 [GRB10], 137169751 [LPIN]/zgc:123305 and rps6kb1a/137179590 [RPS6KB]/137185886 [RPS6KB] by phosphorylation.
  mtor inhibits ulk1b/ulk1a/ulk2 and 137197190 [EIF4EBP1] by phosphorylation.
  telo2 binds tti1.
  rps6kb1a/137179590 [RPS6KB]/137185886 [RPS6KB] activates eif4ba and rps6 by phosphorylation.
  The complex of stk11 + strada/stradb + cab39l/cab39/cab39l1 activates prkaa1/prkaa2 by phosphorylation.
  slc38a9 activates lamtor1/lamtor2/lamtor3.
  lamtor1/lamtor2/lamtor3 activates the complex of rraga + rragca/rragcb/rragd.
  The complex of rraga + rragca/rragcb/rragd activates mtor.
  atp6v1ab group (atp6v1ab, atp6v1b2b, atp6v1b2a, atp6v1c1a, atp6v1c1b, atp6v1c2, atp6v1d, atp6v1e1b, atp6v1e1a, atp6v1f, atp6v1g1, atp6v1h, 137195528 [ATPeV1A]) activates lamtor1/lamtor2/lamtor3.
  fnip1 binds flcn.
  The complex of flcn + fnip1 activates the complex of rraga + rragca/rragcb/rragd.
  skp2 inhibits rraga by ubiquitination.
  rnf152 inhibits rraga by ubiquitination.
  wnt1 group (wnt1, wnt2ba, wnt2, wnt4, wnt4b, wnt5b, wnt5a, wnt6b, wnt7ba, wnt7aa, wnt7bb, wnt7ab, wnt9b, wnt9a, wnt10b, wnt10a, wnt11, wnt16, 137184530 [WNT2]) activates the complex of fzd2 group (fzd2, fzd3a, fzd4, fzd8a, fzd5, fzd6, fzd9b, fzd10, 137184666 [FZD3], 137194604 [FZD5_8]) + lrp6/lrp5.
  The complex of fzd2 group + lrp6/lrp5 activates 137184843 [DVL]/137194017 [DVL].
  137184843 [DVL]/137194017 [DVL] inhibits gsk3ba.
  gsk3ba activates the complex of tsc1b/tsc1a/tsc2 + tbc1d7 by phosphorylation.
  fzd2 group binds lrp6/lrp5.
  ikbkb inhibits the complex of tsc1b/tsc1a/tsc2 + tbc1d7 by phosphorylation.
  ddit4/137197094 [DDIT4] activates the complex of tsc1b/tsc1a/tsc2 + tbc1d7.
  deptor/si:dkeyp-97e7.9 inhibits mtor.
  ptenb/137197129 [PTEN] inhibits Phosphatidylinositol-3,4,5-trisphosphate by phosphorylation.
  Phosphatidylinositol-3,4,5-trisphosphate activates pdpk1b.
  pdpk1b activates akt3b group (akt3b, akt2, akt3a, akt1, 137195121 [AKT]) by phosphorylation.
  akt3b group activates 137172685 [IKBKA].
  akt3b group inhibits akt1s1 and the complex of tsc1b/tsc1a/tsc2 + tbc1d7 by phosphorylation.
  akt1s1 inhibits rptor and mtor.
  137172685 [IKBKA] activates mtor by phosphorylation.
  mtor binds 137171332 [RICTOR]/137193859 [RICTOR].
  mtor activates rhoca group (rhoca, rhoaa, rhoab, 137181513 [RHOA], 137184526 [RHOA], 137184572 [RHOA]), prkcaa group (prkcaa, prkcab, prkcbb, prkcg, 137179987 [PRKCB]) and sgk2b/137168875 [SGK1]/si:ch211-195b13.1 by phosphorylation.
  137171332 [RICTOR]/137193859 [RICTOR] binds mapkap1 and prr5a/prr5l/137176291 [PRR5].
  igf1 group (igf1, igf3, insb, 137195030 [INS], 137195041 [INS]) activates igf1ra group (igf1ra, igf1rb, insrb, insra).
  igf1ra group activates grb2b and si:ch73-335l21.1/si:ch211-284e13.4.
  grb2b activates sos2/137180451 [SOS].
  sos2/137180451 [SOS] activates kras/137182813 [HRAS]/zgc:55558.
  kras/137182813 [HRAS]/zgc:55558 activates braf/raf1a.
  braf/raf1a activates map2k1/map2k2a by phosphorylation.
  map2k1/map2k2a activates mapk3/mapk1 by phosphorylation.
  mapk3/mapk1 activates rps6ka3b group (rps6ka3b, rps6ka2, rps6kal, rps6ka1) by phosphorylation.
  mapk3/mapk1 inhibits the complex of tsc1b/tsc1a/tsc2 + tbc1d7 by phosphorylation.
  rps6ka3b group inhibits the complex of tsc1b/tsc1a/tsc2 + tbc1d7 by phosphorylation.
  si:ch73-335l21.1/si:ch211-284e13.4 activates pik3cd group (pik3cd, pik3cb, pik3ca, pik3r1, pik3r3b, pik3r2, zgc:158659, 137193893 [PIK3CA_B_D], 137170326 [PIK3R1_2_3], 137187591 [PIK3R1_2_3], 137193860 [PIK3R1_2_3]) by phosphorylation.
  pik3cd group activates Phosphatidylinositol-3,4,5-trisphosphate.
  pik3cd group activates mtor by phosphorylation.
  grb10b/137197923 [GRB10] inhibits igf1ra group.
  rps6kb1a/137179590 [RPS6KB]/137185886 [RPS6KB] inhibits si:ch73-335l21.1/si:ch211-284e13.4 by phosphorylation.

[Genes]
  wnt2ba (137181245): wingless-type MMTV integration site family, member 2 [K00182]
  wnt2 (137183514): wingless-type MMTV integration site family, member 2 [K00182]
  137184530: wingless-type MMTV integration site family, member 2 [K00182]
  wnt4 (137182078): wingless-type MMTV integration site family, member 4 [K00408]
  wnt4b (137191230): wingless-type MMTV integration site family, member 4 [K00408]
  wnt5b (137175533): wingless-type MMTV integration site family, member 5 [K00444]
  wnt5a (137184582): wingless-type MMTV integration site family, member 5 [K00444]
  wnt6b (137192447): wingless-type MMTV integration site family, member 6 [K00445]
  wnt7ba (137175641): wingless-type MMTV integration site family, member 7 [K00572]
  wnt7aa (137182117): wingless-type MMTV integration site family, member 7 [K00572]
  wnt7bb (137183353): wingless-type MMTV integration site family, member 7 [K00572]
  wnt7ab (137184725): wingless-type MMTV integration site family, member 7 [K00572]
  zgc:158659 (137174339): (RefSeq) phosphatidylinositol 4,5-bisphosphate 3-kinase catalytic subunit alpha isoform [K00922; EC 2.7.1.153]
  pik3cd (137184360): (RefSeq) phosphatidylinositol 4,5-bisphosphate 3-kinase catalytic subunit delta isoform isoform X1 [K00922; EC 2.7.1.153]
  pik3cb (137185722): (RefSeq) phosphatidylinositol 4,5-bisphosphate 3-kinase catalytic subunit beta isoform [K00922; EC 2.7.1.153]
  pik3ca (137187438): (RefSeq) phosphatidylinositol 4,5-bisphosphate 3-kinase catalytic subunit alpha isoform [K00922; EC 2.7.1.153]
  137193893: phosphatidylinositol 4,5-bisphosphate 3-kinase catalytic subunit alpha isoform [K00922; EC 2.7.1.153]
  wnt9b (137168075): wingless-type MMTV integration site family, member 9 [K01064]
  wnt9a (137194322): wingless-type MMTV integration site family, member 9 [K01064]
  ptenb (137172679): phosphatidylinositol-3,4,5-trisphosphate 3-phosphatase and dual-specificity protein phosphatase PTEN [K01110; EC 3.1.3.16, 3.1.3.48, 3.1.3.67]
  137197129: phosphatidylinositol-3,4,5-trisphosphate 3-phosphatase and dual-specificity protein phosphatase PTEN [K01110; EC 3.1.3.16, 3.1.3.48, 3.1.3.67]
  wnt10b (137184488): wingless-type MMTV integration site family, member 10 [K01357]
  wnt10a (137192446): wingless-type MMTV integration site family, member 10 [K01357]
  wnt11 (137195217): wingless-type MMTV integration site family, member 11 [K01384]
  wnt16 (137176008): wingless-type MMTV integration site family, member 16 [K01558]
  atp6v1h (137194388): V-type H+-transporting ATPase subunit H [K02144]
  atp6v1ab (137173010): V-type H+-transporting ATPase subunit A [K02145; EC 7.1.2.2]
  137195528: V-type H+-transporting ATPase subunit A [K02145; EC 7.1.2.2]
  atp6v1b2b (137171022): V-type H+-transporting ATPase subunit B [K02147]
  atp6v1b2a (137196599): V-type H+-transporting ATPase subunit B [K02147]
  atp6v1c1a (137191909): V-type H+-transporting ATPase subunit C [K02148]
  atp6v1c1b (137199016): V-type H+-transporting ATPase subunit C [K02148]
  atp6v1c2 (137199416): V-type H+-transporting ATPase subunit C [K02148]
  atp6v1d (137169658): V-type H+-transporting ATPase subunit D [K02149]
  atp6v1e1b (137175655): V-type H+-transporting ATPase subunit E [K02150]
  atp6v1e1a (137182724): V-type H+-transporting ATPase subunit E [K02150]
  atp6v1f (137175704): V-type H+-transporting ATPase subunit F [K02151]
  atp6v1g1 (137170323): V-type H+-transporting ATPase subunit G [K02152]
  fzd2 (137168030): frizzled 2 [K02235]
  fzd3a (137169954): frizzled 3 [K02329]
  137184666: frizzled 3 [K02329]
  137184843: segment polarity protein dishevelled homolog DVL-1-like isoform X1 [K02353]
  137194017: segment polarity protein dishevelled homolog DVL-3-like [K02353]
  fzd4 (137185979): frizzled 4 [K02354]
  fzd8a (137173385): frizzled 5/8 [K02375]
  fzd5 (137193196): frizzled 5/8 [K02375]
  137194604: frizzled 5/8 [K02375]
  fzd6 (137191892): frizzled 6 [K02376]
  137170326: phosphatidylinositol 3-kinase regulatory subunit alpha-like [K02649]
  pik3r1 (137171222): (RefSeq) phosphatidylinositol 3-kinase regulatory subunit alpha isoform X1 [K02649]
  pik3r3b (137187319): (RefSeq) phosphoinositide-3-kinase, regulatory subunit 3b (gamma) isoform X1 [K02649]
  137187591: phosphatidylinositol 3-kinase regulatory subunit beta-like [K02649]
  137193860: phosphatidylinositol 3-kinase regulatory subunit gamma-like isoform X1 [K02649]
  pik3r2 (137193995): (RefSeq) phosphatidylinositol 3-kinase regulatory subunit beta [K02649]
  prkcaa (137175677): (RefSeq) protein kinase C, alpha, a isoform X1 [K02677; EC 2.7.11.13]
  prkcab (137201400): (RefSeq) protein kinase C alpha type [K02677; EC 2.7.11.13]
  137182813: GTPase HRas [K02833]
  fzd9b (137185940): frizzled 9/10 [K02842]
  fzd10 (137193437): frizzled 9/10 [K02842]
  rps6 (137179784): small subunit ribosomal protein S6e [K02991]
  lrp6 (137176211): (RefSeq) low-density lipoprotein receptor-related protein 6 [K03068]
  lrp5 (137182463): (RefSeq) low-density lipoprotein receptor-related protein 5 [K03068]
  gsk3ba (137192809): glycogen synthase kinase 3 beta [K03083; EC 2.7.11.26]
  137180451: son of sevenless [K03099]
  sos2 (137199408): son of sevenless [K03099]
  wnt1 (137184487): wingless-type MMTV integration site family, member 1 [K03209]
  eif4ba (137181820): translation initiation factor 4B [K03258]
  skp2 (137170486): F-box and leucine-rich repeat protein 1 (S-phase kinase-associated protein 2) [K03875]
  grb2b (137201275): (RefSeq) growth factor receptor-bound protein 2b [K04364]
  braf (137176313): B-Raf proto-oncogene serine/threonine-protein kinase [K04365; EC 2.7.11.1]
  raf1a (137184729): RAF proto-oncogene serine/threonine-protein kinase [K04366; EC 2.7.11.1]
  map2k1 (137183098): mitogen-activated protein kinase kinase 1 [K04368; EC 2.7.12.2]
  map2k2a (137187957): mitogen-activated protein kinase kinase 2 [K04369; EC 2.7.12.2]
  lamtor3 (137199592): ragulator complex protein LAMTOR3 [K04370]
  mapk3 (137168500): mitogen-activated protein kinase 1/3 [K04371; EC 2.7.11.24]
  mapk1 (137168993): mitogen-activated protein kinase 1/3 [K04371; EC 2.7.11.24]
  rps6ka3b (137173184): ribosomal protein S6 kinase alpha-1/2/3/6 [K04373; EC 2.7.11.1]
  rps6ka2 (137184076): ribosomal protein S6 kinase alpha-1/2/3/6 [K04373; EC 2.7.11.1]
  rps6kal (137189082): ribosomal protein S6 kinase alpha-1/2/3/6 [K04373; EC 2.7.11.1]
  rps6ka1 (137200108): ribosomal protein S6 kinase alpha-1/2/3/6 [K04373; EC 2.7.11.1]
  akt3b (137180267): RAC serine/threonine-protein kinase [K04456; EC 2.7.11.1]
  akt2 (137185810): RAC serine/threonine-protein kinase [K04456; EC 2.7.11.1]
  137195121: RAC serine/threonine-protein kinase [K04456; EC 2.7.11.1]
  akt3a (137197233): RAC serine/threonine-protein kinase [K04456; EC 2.7.11.1]
  akt1 (137199295): RAC serine/threonine-protein kinase [K04456; EC 2.7.11.1]
  137172685: inhibitor of nuclear factor kappa-B kinase subunit alpha-like [K04467; EC 2.7.11.10]
  rhoca (137181203): (RefSeq) ras homolog family member Ca [K04513]
  137181513: transforming protein RhoA-like [K04513]
  rhoaa (137183971): (RefSeq) rho-related GTP-binding protein RhoA-A [K04513]
  rhoab (137184197): (RefSeq) rho-related GTP-binding protein RhoA-B [K04513]
  137184526: rho-related GTP-binding protein RhoA-D [K04513]
  137184572: rho-related GTP-binding protein RhoA-C-like [K04513]
  insb (137188744): (RefSeq) preproinsulin b [K04526]
  137195030: insulin-like [K04526]
  137195041: insulin [K04526]
  insrb (137187775): insulin receptor [K04527; EC 2.7.10.1]
  insra (137194431): insulin receptor [K04527; EC 2.7.10.1]
  137179590: ribosomal protein S6 kinase beta [K04688; EC 2.7.11.1]
  137185886: ribosomal protein S6 kinase beta [K04688; EC 2.7.11.1]
  rps6kb1a (137195241): ribosomal protein S6 kinase beta [K04688; EC 2.7.11.1]
  igf1ra (137182993): insulin-like growth factor 1 receptor [K05087; EC 2.7.10.1]
  igf1rb (137186661): insulin-like growth factor 1 receptor [K05087; EC 2.7.10.1]
  igf1 (137175740): (RefSeq) insulin-like growth factor I [K05459]
  igf3 (137183966): (RefSeq) insulin-like growth factor 3 [K05459]
  pdpk1b (137171750): (RefSeq) 3-phosphoinositide-dependent protein kinase 1 [K06276; EC 2.7.11.1]
  si:dkey-202g17.3 (137186114): solute carrier family 3, member 2 [K06519]
  slc3a2b (137199265): solute carrier family 3, member 2 [K06519]
  prkaa1 (137171351): (RefSeq) 5'-AMP-activated protein kinase catalytic subunit alpha-1 [K07198; EC 2.7.11.31]
  prkaa2 (137188093): (RefSeq) 5'-AMP-activated protein kinase catalytic subunit alpha-2 isoform X1 [K07198; EC 2.7.11.31]
  mtor (137184129): (RefSeq) serine\/threonine-protein kinase mTOR isoform X1 [K07203; EC 2.7.11.1]
  rptor (137179534): (RefSeq) regulatory-associated protein of mTOR isoform X1 [K07204]
  137197190: eukaryotic translation initiation factor 4E-binding protein 1-like [K07205]
  tsc1b (137170299): tuberous sclerosis 1 [K07206]
  tsc1a (137170842): tuberous sclerosis 1 [K07206]
  tsc2 (137177167): tuberous sclerosis 2 [K07207]
  rhebl1 (137181646): Ras homolog enriched in brain [K07208]
  rheb (137194473): Ras homolog enriched in brain [K07208]
  ikbkb (137199887): inhibitor of nuclear factor kappa-B kinase subunit beta [K07209; EC 2.7.11.10]
  stk11 (137194081): serine/threonine-protein kinase 11 [K07298; EC 2.7.11.1]
  kras (137182850): (RefSeq) GTPase KRas isoform X1 [K07827]
  zgc:55558 (137200844): (RefSeq) GTPase KRas [K07827]
  mlst8 (137171664): (RefSeq) target of rapamycin complex subunit lst8 [K08266]
  137171332: rapamycin-insensitive companion of mTOR-like [K08267]
  137193859: rapamycin-insensitive companion of mTOR-like isoform X1 [K08267]
  ulk2 (137185611): (RefSeq) serine\/threonine-protein kinase ULK2 [K08269; EC 2.7.11.1]
  ddit4 (137172096): DNA-damage-inducible transcript 4 [K08270]
  137197094: DNA-damage-inducible transcript 4 [K08270]
  strada (137168101): STE20-related kinase adapter protein alpha [K08271]
  cab39l (137176738): calcium binding protein 39 [K08272]
  cab39 (137185727): calcium binding protein 39 [K08272]
  cab39l1 (137189038): calcium binding protein 39 [K08272]
  flcn (137191321): folliculin [K09594]
  clip1b (137170324): CAP-Gly domain-containing linker protein 1 [K10421]
  clip1a (137197534): CAP-Gly domain-containing linker protein 1 [K10421]
  telo2 (137172053): telomere length regulation protein [K11137]
  137168875: serum/glucocorticoid-regulated kinase 1 [K13302; EC 2.7.11.1]
  sgk2b (137191460): serum/glucocorticoid-regulated kinase 1 [K13302; EC 2.7.11.1]
  si:ch211-195b13.1 (137198517): serum/glucocorticoid-regulated kinase 1 [K13302; EC 2.7.11.1]
  slc7a5 (137182553): solute carrier family 7 (L-type amino acid transporter), member 5 [K13780]
  137184327: solute carrier family 7 (L-type amino acid transporter), member 5 [K13780]
  sec13 (137180954): (RefSeq) protein SEC13 homolog [K14004]
  seh1l (137191938): (RefSeq) nucleoporin SEH1 isoform X1 [K14299]
  slc38a9 (137170415): solute carrier family 38 (sodium-coupled neutral amino acid transporter), member 9 [K14995]
  rnf152 (137173302): E3 ubiquitin-protein ligase RNF152 [K15705; EC 2.3.2.27]
  137169751: phosphatidate phosphatase LPIN1-like isoform X1 [K15728; EC 3.1.3.4]
  zgc:123305 (137181829): zgc:123305 isoform X1 [K15728; EC 3.1.3.4]
  si:ch73-335l21.1 (137175054): insulin receptor substrate 1 [K16172]
  si:ch211-284e13.4 (137195460): insulin receptor substrate 1 [K16172]
  akt1s1 (137168691): (RefSeq) proline-rich AKT1 substrate 1 [K16184]
  rraga (137195394): Ras-related GTP-binding protein A/B [K16185]
  rragca (137191081): Ras-related GTP-binding protein C/D [K16186]
  rragcb (137198631): Ras-related GTP-binding protein C/D [K16186]
  rragd (137199498): Ras-related GTP-binding protein C/D [K16186]
  stradb (137177049): STE20-related kinase adapter protein beta [K17532]
  137179987: classical protein kinase C beta type [K19662; EC 2.7.11.13]
  prkcbb (137200981): classical protein kinase C beta type [K19662; EC 2.7.11.13]
  prkcg (137191306): classical protein kinase C gamma type [K19663; EC 2.7.11.13]
  grb10b (137191765): (RefSeq) growth factor receptor-bound protein 10 isoform X1 [K20064]
  137197923: growth factor receptor-bound protein 10-like isoform X1 [K20064]
  sesn2 (137199068): sestrin 2 [K20394]
  tbc1d7 (137187380): (RefSeq) TBC1 domain family member 7 [K20396]
  lamtor1 (137185966): ragulator complex protein LAMTOR1 [K20397]
  lamtor2 (137190972): ragulator complex protein LAMTOR2 [K20398]
  fnip1 (137195883): folliculin-interacting protein 1 [K20400]
  si:dkeyp-97e7.9 (137182002): (RefSeq) DEP domain-containing mTOR-interacting protein [K20402]
  deptor (137191708): (RefSeq) DEP domain-containing mTOR-interacting protein [K20402]
  tti1 (137184114): TELO2-interacting protein 1 [K20403]
  depdc5 (137193626): (RefSeq) GATOR1 complex protein DEPDC5 isoform X1 [K20404]
  nprl2 (137181371): (RefSeq) GATOR complex protein NPRL2 [K20405]
  nprl3 (137201214): (RefSeq) GATOR complex protein NPRL3 isoform X1 [K20406]
  mios (137190917): (RefSeq) GATOR2 complex protein MIOS [K20407]
  wdr24 (137172759): (RefSeq) GATOR2 complex protein WDR24 [K20408]
  wdr59 (137181065): (RefSeq) GATOR2 complex protein WDR59 isoform X1 [K20409]
  mapkap1 (137170411): (RefSeq) target of rapamycin complex 2 subunit MAPKAP1 [K20410]
  137176291: proline-rich protein 5-like isoform X1 [K20411]
  prr5a (137182894): (RefSeq) proline-rich protein 5a isoform X1 [K20411]
  prr5l (137183566): (RefSeq) proline-rich protein 5-like isoform X1 [K20411]
  ulk1b (137170366): (RefSeq) serine\/threonine-protein kinase ULK1 isoform X1 [K21357; EC 2.7.11.1]
  ulk1a (137193276): (RefSeq) serine\/threonine-protein kinase ULK1a [K21357; EC 2.7.11.1]
  castor1 (137167929): cytosolic arginine sensor for mTORC1 subunit 1 [K23080]
  castor2 (137196041): cytosolic arginine sensor for mTORC1 subunit 2 [K23081]
